# Riboflavin metabolism - Microbacterium arborescens
KEGG pathway mark00740
Organism: Microbacterium arborescens (Prokaryotes > Bacteria > Actinomycetota > Microbacterium)
Derived from the reference map by orthology, which does not show that the pathway is active here.
Class: Metabolism > Metabolism of cofactors and vitamins

Riboflavin biosynthesis, plants and bacteria, GTP => riboflavin/FMN/FAD (module M00125, partly present):
1) GTP => 2,5-Diamino-6-(5-phospho-D-ribosylamino)pyrimidin-4(3H)-one. GTP + 4 H2O <=> Formate + 2,5-Diamino-6-(5-phospho-D-ribosylamino)pyrimidin-4(3H)-one + 2 Orthophosphate (R00425, EC 3.5.4.25). Catalysed by 3,4-dihydroxy 2-butanone 4-phosphate synthase / GTP cyclohydrolase II: ribA (QUC20_12425).
2) 2,5-Diamino-6-(5-phospho-D-ribosylamino)pyrimidin-4(3H)-one => 5-Amino-6-(5'-phosphoribosylamino)uracil. 2,5-Diamino-6-(5-phospho-D-ribosylamino)pyrimidin-4(3H)-one + H2O <=> 5-Amino-6-(5'-phosphoribosylamino)uracil + Ammonia (R03459, EC 3.5.4.26). Catalysed by diaminohydroxyphosphoribosylaminopyrimidine deaminase / 5-amino-6-(5-phosphoribosylamino)uracil reductase: ribD (QUC20_12415).
3) 5-Amino-6-(5'-phosphoribosylamino)uracil => 5-Amino-6-(5'-phospho-D-ribitylamino)uracil. 5-Amino-6-(5'-phospho-D-ribitylamino)uracil + NADP+ <=> 5-Amino-6-(5'-phosphoribosylamino)uracil + NADPH + H+ (R03458, EC 1.1.1.193). Catalysed by diaminohydroxyphosphoribosylaminopyrimidine deaminase / 5-amino-6-(5-phosphoribosylamino)uracil reductase: ribD.
4) 5-Amino-6-(5'-phospho-D-ribitylamino)uracil => 5-Amino-6-(1-D-ribitylamino)uracil. Reaction R07280. No gene is listed for this step.
5) New starting compound: D-Ribulose 5-phosphate => L-3,4-Dihydroxybutan-2-one 4-phosphate. D-Ribulose 5-phosphate <=> L-3,4-Dihydroxybutan-2-one 4-phosphate + Formate (R07281, EC 4.1.99.12). Catalysed by 3,4-dihydroxy 2-butanone 4-phosphate synthase / GTP cyclohydrolase II: ribA.
6) 5-Amino-6-(1-D-ribitylamino)uracil + L-3,4-Dihydroxybutan-2-one 4-phosphate => 6,7-Dimethyl-8-(D-ribityl)lumazine. 5-Amino-6-(1-D-ribitylamino)uracil + L-3,4-Dihydroxybutan-2-one 4-phosphate <=> 6,7-Dimethyl-8-(D-ribityl)lumazine + 2 H2O + Orthophosphate (R04457, EC 2.5.1.78). Catalysed by 6,7-dimethyl-8-ribityllumazine synthase: ribH (QUC20_12430).
7) 6,7-Dimethyl-8-(D-ribityl)lumazine => Riboflavin. 2 6,7-Dimethyl-8-(D-ribityl)lumazine <=> Riboflavin + 5-Amino-6-(1-D-ribitylamino)uracil (R00066, EC 2.5.1.9). Catalysed by riboflavin synthase: QUC20_12420.
8) Riboflavin => FMN. ATP + Riboflavin <=> ADP + FMN (R00549, EC 2.7.1.26). Catalysed by riboflavin kinase / FMN adenylyltransferase: QUC20_11065.
9) FMN => FAD. ATP + FMN <=> Diphosphate + FAD (R00161, EC 2.7.7.2). Catalysed by riboflavin kinase / FMN adenylyltransferase: QUC20_11065.

Further reactions:
* FMN => Reduced FMN. Reduced FMN + NADP+ <=> FMN + NADPH + H+ (R05706, EC 1.5.1.38). Catalysed by FMN reductase: QUC20_04835.
* Prenol => Dimethylallyl phosphate. Prenol + ATP <=> Dimethylallyl phosphate + ADP (R12897, EC 2.7.1.-). Catalysed by hydroxyethylthiazole kinase: thiM (QUC20_02165).

Compounds on the reference map, across all species:
FAD; GTP; FMN; D-Ribulose 5-phosphate; Dimethylallyl diphosphate; Riboflavin; Ribitol; Reduced riboflavin; 5-Amino-6-(5'-phosphoribosylamino)uracil; 2,5-Diamino-6-(5-phospho-D-ribosylamino)pyrimidin-4(3H)-one; FADH2; Prenol; Lumichrome; Reduced FMN; Dimethylbenzimidazole; 6,7-Dimethyl-8-(D-ribityl)lumazine; 5-Amino-6-(5'-phospho-D-ribitylamino)uracil; 5-Amino-6-(1-D-ribitylamino)uracil; 7-Hydroxy-6-methyl-8-ribityllumazine; L-3,4-Dihydroxybutan-2-one 4-phosphate; 2-Amino-5-formylamino-6-(5-phospho-D-ribosylamino)pyrimidin-4(3H)-one; 2,5-Diamino-6-(5-phospho-D-ribitylamino)pyrimidin-4(3H)-one; Dimethylallyl phosphate; Prenylated FMNH2

Related pathways:
* Pentose phosphate pathway; Pentose and glucuronate interconversions; Purine metabolism; Porphyrin metabolism; Terpenoid backbone biosynthesis
